1-deoxy-D-xylulose 5-phosphate biosynthesis in Corynebacterium vitaeruminis DSM 20294

Class: Metabolic intermediate biosynthesis. Proteins placed by automatic annotation (unreviewed entries).

Sub-pathway: 1-deoxy-D-xylulose 5-phosphate from D-glyceraldehyde 3-phosphate and pyruvate
Step 1 of 1: 1-deoxy-D-xylulose-5-phosphate synthase (EC 2.2.1.7). Genes: dxs (B843_07865, W5Y8Z4)
  D-glyceraldehyde 3-phosphate + pyruvate + H(+) = 1-deoxy-D-xylulose 5-phosphate + CO2 [RHEA:12605]
